# RNA polymerase - Eremothecium cymbalariae
KEGG pathway erc03020
Organism: Eremothecium cymbalariae (Eukaryotes > Fungi > Ascomycetes > Saccharomycetes)
The steps and any description are KEGG's general ones. This genome's genes are matched to them by orthology.
Only part of this genome's gene assignments is listed here.
Class: Genetic Information Processing > Transcription

[Genes]
- Ecym_3155: DNA-directed RNA polymerase I subunit RPA12 [K03000]
- Ecym_4235: DNA-directed RNA polymerase I subunit RPA14 [K03001]
- Ecym_2421: Hypothetical protein [K03002; EC 2.7.7.6]
- Ecym_5185: DNA-directed RNA polymerase I subunit RPA34 [K03003]
- Ecym_5043: DNA-directed RNA polymerase I subunit RPA43 [K03004]
- Ecym_1109: DNA-directed RNA polymerase I subunit RPA49 [K03005]
- Ecym_8065: Hypothetical protein [K03006; EC 2.7.7.6]
- Ecym_8313: Hypothetical protein [K03007]
- Ecym_6409: hypothetical protein [K03009]
- Ecym_4538: hypothetical protein [K03010; EC 2.7.7.6]
- Ecym_4382: hypothetical protein [K03011]
- Ecym_5193: hypothetical protein [K03012]
- Ecym_5335: hypothetical protein [K03013]
- Ecym_2818: Hypothetical protein [K03014]
- Ecym_4540: hypothetical protein [K03015]
- Ecym_8331: Hypothetical protein [K03016]
- Ecym_2205: Hypothetical protein [K03017]
- Ecym_5525: hypothetical protein [K03018; EC 2.7.7.6]
- Ecym_2652: DNA-directed RNA polymerase III subunit RPC11 [K03019]
- Ecym_5423: DNA-directed RNA polymerases I and III subunit RPAC2 [K03020]
- Ecym_8300: Hypothetical protein [K03021; EC 2.7.7.6]
- Ecym_8251: DNA-directed RNA polymerase III subunit RPC8 [K03022]
- Ecym_2821: DNA-directed RNA polymerase III subunit RPC3 [K03023]
- Ecym_6380: DNA-directed RNA polymerase III subunit RPC7 [K03024]
- Ecym_2738: DNA-directed RNA polymerase III subunit RPC6 [K03025]
- Ecym_4450: DNA-directed RNA polymerases I and III subunit RPAC1 [K03027]
- Ecym_6353: DNA-directed RNA polymerase III subunit RPC5 [K14721]
- Ecym_5430: DNA-directed RNA polymerase III subunit RPC9 [K25304]
